A KEGG organism pathway
Organism: Pezoporus occidentalis (night parrot) (Eukaryotes > Animals > Birds > Psittaciformes)
Genes are placed on KEGG's reference pathway by orthology. The organism may not use every step.
Only part of this genome's gene assignments is listed here.

Reactions:
  Riboflavin => FMN. ATP + Riboflavin <=> ADP + FMN (R00549, EC 2.7.1.26). Catalysed by riboflavin kinase: RFK (134175274), 134175612.
  FMN => FAD. ATP + FMN <=> Diphosphate + FAD (R00161, EC 2.7.7.2). Catalysed by FAD synthetase: FLAD1 (134170666).
  FMN => Riboflavin. FMN + H2O <=> Riboflavin + Orthophosphate (R00548, EC 3.1.3.2). Catalysed by tartrate-resistant acid phosphatase type 5: ACP5 (134156271).
  FAD => FMN. FAD + H2O <=> AMP + FMN (R00160, EC 3.6.1.9). Catalysed by ectonucleotide pyrophosphatase/phosphodiesterase family member 1/3: ENPP1 (134174518), ENPP3 (134174519).

Name of this pathway: Riboflavin metabolism - Pezoporus occidentalis (night parrot)
KEGG pathway pocc00740
Class: Metabolism > Metabolism of cofactors and vitamins
